Organism: Saccharum spontaneum
Source: MapMan bin assignment (PLAZA 5.0)

Helicase component MTR4/HEN2 (5):
Sspon.03G0022200-3D, Sspon.08G0013110-1A, Sspon.03G0022200-1A, Sspon.03G0022200-2B, Sspon.08G0013110-2D

Component RBM7 (5):
Sspon.03G0002020-4D, Sspon.03G0002020-1P, Sspon.03G0002020-3P, Sspon.03G0002020-2P, Sspon.03G0002020-1A

Component ZCCHC8 (4):
Sspon.04G0025320-2C, Sspon.04G0036470-1D, Sspon.04G0025320-1B, Sspon.04G0025320-3D

MapMan bin: RNA processing > RNA surveillance > exosome complex > associated co-factor activities > Nuclear Exosome Targeting (NEXT) activation complex
Identifier: 16.4.1.2.3
Parent bin: RNA processing > RNA surveillance > exosome complex > associated co-factor activities
Child terms with annotated genes: RNA processing > RNA surveillance > exosome complex > associated co-factor activities > Nuclear Exosome Targeting (NEXT) activation complex > RNA helicase component MTR4/HEN2 (5); RNA processing > RNA surveillance > exosome complex > associated co-factor activities > Nuclear Exosome Targeting (NEXT) activation complex > component RBM7 (5); RNA processing > RNA surveillance > exosome complex > associated co-factor activities > Nuclear Exosome Targeting (NEXT) activation complex > component ZCCHC8 (4)
